Protein homeostasis > ubiquitin-proteasome system > ubiquitin-fold protein deconjugation > ubiquitin deconjugation > UBP deubiquitinase activities > deubiquitinase (UBP26)
Elaeis guineensis, MapMan bin assignment (PLAZA 5.0)

Identifier: 19.2.3.1.1.11
Parent bin: Protein homeostasis > ubiquitin-proteasome system > ubiquitin-fold protein deconjugation > ubiquitin deconjugation > UBP deubiquitinase activities

Genes assigned to this bin (1):
- p5.00_sc00100_p0002
